Polyprenyl Metabolism in Corynebacterium resistens DSM 45100
Subsystem of EMBL GEMs Corynebacterium resistens DSM 45100, a genome-scale metabolic model of Corynebacterium resistens DSM 45100. It holds 4 reactions and 1 gene.
The model file names no subsystems; reactions are grouped by the subsystem or pathway that their identifiers have in BiGG, VMH, KEGG or MetaCyc, so a group may be only a fragment of its pathway.

1. DCPDPS
   Farnesyl diphosphate + 7 Isopentenyl diphosphate => 7 Diphosphate + (E,E,E,E,E,E,E,Z,Z) Decaprenyl diphosphate  (cytosol)

2. UDPDPS2
   Isopentenyl diphosphate + (E,E,E,E,E,E,E,Z,Z) Decaprenyl diphosphate => Diphosphate + Undecaprenyl diphosphate  (cytosol)
   Genes: WP_013888066.1

3. Decaprenyl synthase, EC 2.5.1.91
   Farnesyl diphosphate + 7 Isopentenyl diphosphate => 7 Diphosphate + All trans Decaprenyl diphosphate  (cytosol)

4. Undecaprenyl-diphosphate synthase
   Isopentenyl diphosphate + All trans Decaprenyl diphosphate => Diphosphate + Undecaprenyl diphosphate  (cytosol)
   Genes: WP_013888066.1